1-deoxy-D-xylulose 5-phosphate biosynthesis in Sinorhizobium glycinis

Class: Metabolic intermediate biosynthesis. Proteins placed by automatic annotation (unreviewed entries).

Sub-pathway: 1-deoxy-D-xylulose 5-phosphate from D-glyceraldehyde 3-phosphate and pyruvate
Step 1 of 1: 1-deoxy-D-xylulose-5-phosphate synthase (EC 2.2.1.7). Genes: dxs (AU381_02900, A0A178XZV3)
  D-glyceraldehyde 3-phosphate + pyruvate + H(+) = 1-deoxy-D-xylulose 5-phosphate + CO2 [RHEA:12605]
